Polypeptide chain elongation in Tautonia sociabilis

Class: Protein biosynthesis. Proteins placed by automatic annotation (unreviewed entries).

Other members. Genes: efp (TsocGM_07135, A0A432MMG3), efpL (TsocGM_04070, A0A432MNZ8)
